Cell cycle organisation > mitosis and meiosis > chromatin condensation > condensin I complex > component CAP-G
Magnolia biondii, MapMan bin assignment (PLAZA 5.0)

Identifier: 13.3.1.2.2
Parent bin: Cell cycle organisation > mitosis and meiosis > chromatin condensation > condensin I complex

Genes assigned to this bin (2):
- MBI19_g22067_MAGBIO
- MBI19_g43231_MAGBIO
